Organism: Quadrisphaera granulorum. Proteins placed by automatic annotation (unreviewed entries).

Member: dTDP-4-dehydrorhamnose 3,5-epimerase (EC 5.1.3.13). Genes: BXY45_10145 (A0A316AEM5)
  dTDP-4-dehydro-6-deoxy-alpha-D-glucose = dTDP-4-dehydro-beta-L-rhamnose [RHEA:16969]
Other members. Genes: BXY45_1013 (A0A316AGF4)

Pathway: dTDP-L-rhamnose biosynthesis (carbohydrate biosynthesis) in Quadrisphaera granulorum.
